Solute transport > carrier-mediated transport > MFS superfamily > OCT family
Chondrus crispus, MapMan bin assignment (Mercator4 X4, Ensembl Plants 39)

Identifier: 24.2.2.3
Parent bin: Solute transport > carrier-mediated transport > MFS superfamily
Child terms with annotated genes: Solute transport > carrier-mediated transport > MFS superfamily > OCT family > nicotinate transporter (NiaP-type) (1)

Solute transport > carrier-mediated transport > MFS superfamily > OCT family > nicotinate transporter (NiaP-type) (1):
CHC_T00000628001
